A KEGG organism pathway
Organism: Pseudomonas fragi (Prokaryotes > Bacteria > other Gammaproteobacteria > Pseudomonas)
Genes are placed on KEGG's reference pathway by orthology. The organism may not use every step.
Only part of this genome's gene assignments is listed here.

Reactions
Trinitrotoluene => 4-Hydroxylamino-2,6-dinitrotoluene. Trinitrotoluene + 2 NADPH + 2 H+ <=> 4-Hydroxylamino-2,6-dinitrotoluene + 2 NADP+ + H2O (R08014, EC 1.-.-.-). Catalysed by N-ethylmaleimide reductase: AV641_11235.
Trinitrotoluene => 4-Hydroxylamino-2,6-dinitrotoluene. Trinitrotoluene + 2 NADH + 2 H+ <=> 4-Hydroxylamino-2,6-dinitrotoluene + 2 NAD+ + H2O (R08017, EC 1.-.-.-). Catalysed by N-ethylmaleimide reductase: AV641_11235.
Trinitrotoluene => 2-Hydroxylamino-4,6-dinitrotoluene. Trinitrotoluene + 2 NADH + 2 H+ <=> 2-Hydroxylamino-4,6-dinitrotoluene + 2 NAD+ + H2O (R08042, EC 1.-.-.-). Catalysed by N-ethylmaleimide reductase: AV641_11235.

Name of this pathway: Nitrotoluene degradation - Pseudomonas fragi
KEGG pathway pfz00633
Class: Metabolism > Xenobiotics biodegradation and metabolism
